Cellular respiration > oxidative phosphorylation > cytochrome c
Miscanthus sinensis, MapMan bin assignment (PLAZA 5.0)

Identifier: 2.4.4
Parent bin: Cellular respiration > oxidative phosphorylation
Child terms with annotated genes: Cellular respiration > oxidative phosphorylation > cytochrome c > cytochrome c protein (5); Cellular respiration > oxidative phosphorylation > cytochrome c > CCM cytochrome c maturation system (system I) (14)

Cellular respiration > oxidative phosphorylation > cytochrome c > cytochrome c protein (5):
- Misin16G144000
- Misin05G364200
- MisinT001700
- Misin17G146100
- MisinT002800

Cellular respiration > oxidative phosphorylation > cytochrome c > CCM cytochrome c maturation system (system I) (14):
- MisinT587000
- Misin01G292200
- Misin12G052000
- Misin08G127900
- Misin12G233600
- Misin04G326600
- Misin04G143200
- Misin12G233300
- Misin17G039400
- Misin04G326500
- Misin07G117100
- Misin17G004400
- Misin12G109200
- Misin10G069900
